NAD Metabolism in Caballeronia concitans
Subsystem of EMBL GEMs Caballeronia concitans, a genome-scale metabolic model of Caballeronia concitans. It holds 4 reactions and 4 genes.
The model file names no subsystems; reactions are grouped by the subsystem or pathway that their identifiers have in BiGG, VMH, KEGG or MetaCyc, so a group may be only a fragment of its pathway.

1. Nicotinate-mononucleotide adenylyltransferase, EC 6.3.5.1
   ATP + Deamino-NAD+ + L-Glutamine + H2O → AMP + L-Glutamate + H+ + NAD+ + Diphosphate  (cytosol)
   Genes: WP_040050870.1 or WP_040051259.1 or WP_040052959.1

2. Nicotinamide ribonucleotide phosphohydrolase, EC 3.1.3.5
   H2O + NMN → Phosphate + N Ribosylnicotinamide C11H15N2O5  (cytosol)
   Genes: WP_040053010.1

3. Nicotinate D-ribonucleotide synthase (ATP), EC 2.7.1.173
   ATP + Nicotinate D-ribonucleoside → ADP + H+ + Nicotinate D-ribonucleotide  (cytosol)
   Genes: WP_040053010.1

4. 5'-nucleotidase, EC 3.1.3.5
   H2O + Nicotinate D-ribonucleotide → Phosphate + Nicotinate D-ribonucleoside  (cytosol)